Phosphatidylglycerol biosynthesis in Pseudidiomarina salinarum

Class: Phospholipid metabolism. Proteins placed by automatic annotation (unreviewed entries).

Sub-pathway: phosphatidylglycerol from CDP-diacylglycerol
Step 2 of 2: phosphatidylglycerophosphatase (EC 3.1.3.27). Genes: IDSA_10335 (A0A094IRY7)
  a 1,2-diacyl-sn-glycero-3-phospho-(1'-sn-glycero-3'-phosphate) + H2O = a 1,2-diacyl-sn-glycero-3-phospho-(1'-sn-glycerol) + phosphate [RHEA:33751]
